1-deoxy-D-xylulose 5-phosphate biosynthesis in Enterococcus faecium DO

Class: Metabolic intermediate biosynthesis. Proteins placed by automatic annotation (unreviewed entries).

Other members. Genes: dxs (HMPREF0351_11466, Q3Y0G1)
